Pectin degradation in Sphingobacterium detergens

Class: Glycan metabolism. Proteins placed by automatic annotation (unreviewed entries).

Sub-pathway: 2-dehydro-3-deoxy-D-gluconate from pectin
Step 4 of 5: 5-dehydro-4-deoxy-D-glucuronate isomerase (EC 5.3.1.17). Genes: kduI (DFQ12_4605, A0A420AM65)
  5-dehydro-4-deoxy-D-glucuronate = 3-deoxy-D-glycero-2,5-hexodiulosonate [RHEA:23896]
